crotonyl-CoA/ethylmalonyl-CoA/hydroxybutyryl-CoA cycle (engineered) in Chlorella ohadii
Subsystem of Chlorella Ohadii GEM (fayazsoleymani/c_ohadii_GEM), a genome-scale metabolic model of Chlorella ohadii. It holds 5 reactions and 9 genes.
The model file names no subsystems; reactions are grouped by the subsystem or pathway that their identifiers have in BiGG, VMH, KEGG or MetaCyc, so a group may be only a fragment of its pathway.

1. malate synthase A;Malate synthase G GlcB;malate synthase G, EC 2.3.3.9
   acetyl-CoA [cytoplasm] + glyoxylate [cytoplasm] + H2O [cytoplasm] → pmet_MALSYN-RXN [0]
   Genes: KAI7842680.1 or KAI7842679.1 or KAI7843294.1 or KAI7843295.1 or KAI7843968.1

2. ethylmalonyl-CoA epimerase, EC 5.1.99.1
   (2S)-ethylmalonyl-CoA [mitochondrion] + 1.4296e-05 prot_KAI7836703.1 [0] → (2R)-ethylmalonyl-CoA [mitochondrion]
   Genes: KAI7838542.1

3. propanoyl-CoA oxidase, EC 1.3.3.6
   oxygen [peroxisome] + propanoyl-CoA [peroxisome] + 0.000125447 prot_KAI7839906.1 [0] → acryloyl-CoA [peroxisome] + hydrogen peroxide [peroxisome]
   Genes: KAI7841971.1

4. succinate semialdehyde reductase (NADPH)
   succinate semialdehyde [chloroplast] + H+ [chloroplast] + NADPH [chloroplast] + 1.43507e-05 prot_KAI7846072.1 [0] → NADP+ [chloroplast] + 4-hydroxybutanoate [chloroplast]
   Genes: KAI7841059.1

5. methylmalonyl-CoA mutase, EC 5.4.99.2
   METHYL-MALONYL-COA [mitochondrion] + 5.14288e-05 prot_KAI7842723.1 [0] → succinyl-CoA [mitochondrion]
   Genes: KAI7837599.1 Closed in the default model.

Genes: KAI7842680.1, KAI7842679.1, KAI7843294.1, KAI7843295.1, KAI7843968.1, KAI7838542.1, KAI7841971.1, KAI7841059.1, KAI7837599.1